A KEGG organism pathway
Organism: Meriones unguiculatus (Mongolian gerbil) (Eukaryotes > Animals > Mammals > Rodents)
Genes are placed on KEGG's reference pathway by orthology. The organism may not use every step.

Interactions and regulation (reference wiring, genes placed by orthology)
* Key: -> activation, -| inhibition, => induced expression, =| repressed expression, --- binding, -+- dissociation, ..> indirect effect, -/- lost interaction, ... state change.
* Rspo1 group (Rspo1, Rspo2, Rspo3, Rspo4) is linked to Lgr4/Lgr5/Lgr6 (relation type not given)
* Rspo1 group -| Rnf43; Znrf3
* Znrf3 -| Fzd2 group (Fzd2, Fzd3, Fzd4, Fzd8, Fzd5, Fzd6, Fzd1, Fzd7, Fzd10, Fzd9)
* Fzd2 group ..> Dvl3/Dvl2/Dvl1
* Dvl3/Dvl2/Dvl1 -| Gsk3b
* Dvl3/Dvl2/Dvl1 --- Csnk2a2/Csnk2a1/Csnk2b
* Gsk3b --- 110556643 [FRAT1]
* Gsk3b -| Ctnnb1 (phosphorylation)
* 110556643 [FRAT1] --- Dvl3/Dvl2/Dvl1
* Ctnnb1 -> Tcf7 group (Tcf7, Tcf7l1, Tcf7l2, Lef1)
* Tcf7 group => Myc; Jun; Fosl1; Ccnd1/Ccnd2/Ccnd3; Ppard; Mmp7
* Rnf43 -| Fzd2 group
* Porcn -> Wnt2b group (Wnt2b, Wnt2, Wnt3, Wnt3a, Wnt4, Wnt5a, Wnt5b, Wnt6, Wnt7b, Wnt7a, Wnt8a, Wnt8b, Wnt9b, Wnt9a, Wnt10b, Wnt10a, Wnt11, Wnt16, Wnt1)
* Wnt2b group -> Fzd2 group; Lrp5/Lrp6
* Lrp5/Lrp6 --- Fzd2 group
* Cer1 -| Wnt2b group
* Notum -| Wnt2b group
* Serpinf1 -| Lrp5/Lrp6
* Sfrp1 group (Sfrp1, Sfrp2, Frzb, Sfrp4, Sfrp5) -| Wnt2b group; Fzd2 group
* Cxxc4 -| Dvl3/Dvl2/Dvl1
* Prkaca/Prkacb/110564555 [PKA] --- Psen1
* Prkaca/Prkacb/110564555 [PKA] -| Gsk3b
* Prkaca/Prkacb/110564555 [PKA] phosphorylates Ctnnb1
* Psen1 -> Ctnnb1
* Csnk1a1 --- Axin1/Axin2; Ctnnb1
* Axin1/Axin2 --- Csnk1e; Dvl3/Dvl2/Dvl1; Gsk3b; Apc/Apc2; Ctnnb1
* Apc/Apc2 --- Ctnnb1; Dvl3/Dvl2/Dvl1
* Lzts2 -| Ctnnb1
* Map3k7 phosphorylates Nlk
* Nlk -| Tcf7 group (phosphorylation)
* Chd8 -| Ctnnb1
* Ruvbl1 --- Tcf7 group; Ctnnb1
* Smad4 -> Tcf7 group
* Crebbp/Ep300 --- Tcf7 group
* Wif1 -| Wnt2b group
* Dkk4/Dkk2/Dkk1 -| Lrp5/Lrp6
* Sost -| Lrp5/Lrp6
* Bambi -> Lrp5/Lrp6; Fzd2 group (binding/association)
* Bambi -> Dvl3/Dvl2/Dvl1
* Apcdd1l/Apcdd1 -| Wnt2b group; Lrp5/Lrp6
* Nkd2/Nkd1 -> Dvl3/Dvl2/Dvl1
* Nkd2/Nkd1 -| Dvl3/Dvl2/Dvl1
* Dvl3/Dvl2/Dvl1 ..> Rac1/Rac2/Rac3
* Dvl3/Dvl2/Dvl1 --- Vangl1/Vangl2; Prickle2 group (Prickle2, Prickle4, Prickle3, Prickle1)
* Prickle2 group --- Vangl1/Vangl2
* Rac1/Rac2/Rac3 -> Mapk8/Mapk9/Mapk10
* Senp2/132657106 [SENP2] -| Dvl3/Dvl2/Dvl1
* Tp53 ..> Siah1
* Siah1 --- Cacybp/110560517 [CACYBP]; Ctnnb1
* Cacybp/110560517 [CACYBP] --- Skp1
* Skp1 --- Tbl1xr1/Tbl1x
* Tbl1xr1/Tbl1x --- Apc/Apc2
* Tbl1xr1/Tbl1x ubiquitinates Ctnnb1
* Apc/Apc2 --- Skp1
* Fbxw11/Btrc ubiquitinates Ctnnb1
* Fbxw11/Btrc --- Skp1
* Skp1 --- Cul1
* Cul1 --- Rbx1
* Ctnnbip1 -| Ctnnb1
* Mcc -| Ccar2
* Ccar2 -| Sirt1
* Sirt1 -| Ctnnb1
* Sox17 -| Tcf7 group
* Ctbp1/Ctbp2 -| Tcf7 group
* Tle2 group (Tle2, Tle6, Tle3, Tle4, Tle7, 110561700 [GRO]) -| Tcf7 group
* Ctnnd2 -| Tcf7 group
* Rhoa/110540728 [RHOA] ..> Mapk8/Mapk9/Mapk10
* Rhoa/110540728 [RHOA] -+- Daam2/Daam1
* Rhoa/110540728 [RHOA] -> Rock2
* Daam2/Daam1 --- Dvl3/Dvl2/Dvl1
* Wnt11 -> Fzd2 group
* Fzd2 group --- Gpc4; Ror1/Ror2; Ryk
* Invs --- Dvl3/Dvl2/Dvl1
* Wnt5a/Wnt5b -> Fzd2 group
* Fzd2 group ..> Plcb2 group (Plcb2, Plcb3, Plcb1, 110563159 [PLCB])
* Plcb2 group is linked to Camk2b group (Camk2b, Camk2a, Camk2g, Camk2d), Ppp3cc group (Ppp3cc, Ppp3cb, Ppp3ca, Ppp3r1, Ppp3r2) and Prkca/Prkcb/Prkcg via Calcium cation
* Ppp3cc group dephosphorylates Nfatc1 group (Nfatc1, Nfatc2, Nfatc3, Nfatc4)

Genes
* Porcn (110565607): protein-serine O-palmitoleoyltransferase porcupine isoform X7 [K00181; EC 2.3.1.250]
* Wnt2b (110546992): protein Wnt-2b [K00182]
* Wnt2 (110548404): protein Wnt-2 isoform X1 [K00182]
* Wnt3 (110545664): proto-oncogene Wnt-3 [K00312]
* Wnt3a (110552179): protein Wnt-3a [K00312]
* Wnt4 (110545007): protein Wnt-4 [K00408]
* Wnt5a (110560692): protein Wnt-5a isoform X1 [K00444]
* Wnt5b (110562132): protein Wnt-5b [K00444]
* Wnt6 (110566399): protein Wnt-6 [K00445]
* Wnt7b (110545047): protein Wnt-7b isoform X2 [K00572]
* Wnt7a (110549843): protein Wnt-7a [K00572]
* Wnt8a (110551101): protein Wnt-8a isoform X1 [K00714]
* Wnt8b (110556815): protein Wnt-8b [K00714]
* Wnt9b (110545623): protein Wnt-9b [K01064]
* Wnt9a (110566850): protein Wnt-9a [K01064]
* Wnt10b (110547434): protein Wnt-10b [K01357]
* Wnt10a (110566381): protein Wnt-10a [K01357]
* Wnt11 (110562445): protein Wnt-11 isoform X1 [K01384]
* Mmp7 (110553754): matrilysin [K01397; EC 3.4.24.23]
* Wnt16 (110559723): protein Wnt-16 [K01558]
* Cer1 (110556557): cerberus 1 [K01645]
* Wif1 (110549054): WNT inhibitory factor 1 [K01691]
* Apc (110551111): adenomatous polyposis coli protein isoform X1 [K02085]
* Apc2 (110551354): adenomatous polyposis coli protein 2 isoform X2 [K02085]
* Ctnnb1 (110561755): catenin beta-1 [K02105]
* Axin1 (110548696): axin-1 isoform X1 [K02157]
* Dkk4 (110556610): dickkopf-related protein 4 [K02165]
* Dkk2 (110558936): dickkopf-related protein 2 [K02165]
* Dkk1 (110564557): dickkopf-related protein 1 [K02165]
* Sfrp1 (110547338): secreted frizzled-related protein 1 [K02166]
* Sfrp2 (110556075): secreted frizzled-related protein 2 [K02176]
* Sfrp4 (110553990): secreted frizzled-related protein 4 [K02185]
* Sfrp5 (110550506): secreted frizzled-related protein 5 [K02222]
* Sfrp5 (110565094): secreted frizzled-related protein 5 [K02222]
* Fzd2 (110551883): frizzled-2 [K02235]
* Fzd3 (110559143): frizzled-3 isoform X1 [K02329]
* Dvl3 (110549383): segment polarity protein dishevelled homolog DVL-3 [K02353]
* Dvl2 (110555096): segment polarity protein dishevelled homolog DVL-2 isoform X1 [K02353]
* Dvl1 (110560090): segment polarity protein dishevelled homolog DVL-1 isoform X1 [K02353]
* Fzd4 (110546346): frizzled-4 [K02354]
* Fzd8 (110549754): frizzled-8 [K02375]
* Fzd5 (110551440): frizzled-5 [K02375]
* Fzd6 (110562212): frizzled-6 [K02376]
* Fzd1 (110557235): frizzled-1 [K02432]
* Fzd7 (110559106): frizzled-7 [K02432]
* Tcf7 (110549622): transcription factor 7 isoform X6 [K02620]
* Prkca (110555335): protein kinase C alpha type [K02677; EC 2.7.11.13]
* Fzd10 (110550159): frizzled-10 [K02842]
* Fzd9 (110564350): frizzled-9 [K02842]
* Lrp5 (110547061): low-density lipoprotein receptor-related protein 5 isoform X1 [K03068]
* Lrp6 (110551009): low-density lipoprotein receptor-related protein 6 isoform X1 [K03068]
* 110556643: proto-oncogene FRAT1 [K03069]
* Gsk3b (110555390): glycogen synthase kinase-3 beta isoform X4 [K03083; EC 2.7.11.26]
* Skp1 (110549633): S-phase kinase-associated protein 1 isoform X2 [K03094]
* Csnk2a2 (110551175): casein kinase II subunit alpha' isoform X1 [K03097; EC 2.7.11.1]
* Csnk2a1 (110555818): LOW QUALITY PROTEIN: casein kinase II subunit alpha [K03097; EC 2.7.11.1]
* Csnk2b (110560132): casein kinase II subunit beta [K03115]
* Wnt1 (110547435): LOW QUALITY PROTEIN: proto-oncogene Wnt-1 [K03209]
* Nkd2 (110545381): protein naked cuticle homolog 2 [K03213]
* Nkd1 (110560776): protein naked cuticle homolog 1 [K03213]
* Cxxc4 (110565795): Dvl-binding protein IDAX [K03344]
* Senp2 (110561592): sentrin-specific protease 2 isoform X1 [K03345; EC 3.4.22.68]
* 132657106: sentrin-specific protease 2-like [K03345; EC 3.4.22.68]
* Cul1 (110547501): cullin-1 [K03347]
* Fbxw11 (110547815): F-box/WD repeat-containing protein 11 isoform X5 [K03362]
* Btrc (110556200): F-box/WD repeat-containing protein 1A isoform X4 [K03362]
* Rbx1 (110550435): E3 ubiquitin-protein ligase RBX1 [K03868; EC 2.3.2.32]
* Lgr5 (110553075): leucine-rich repeat-containing G protein-coupled receptor 5 [K04308]
* Lgr4 (110563796): leucine-rich repeat-containing G protein-coupled receptor 4 [K04309]
* Prkaca (110545842): cAMP-dependent protein kinase catalytic subunit alpha isoform X1 [K04345; EC 2.7.11.11]
* Prkacb (110555016): cAMP-dependent protein kinase catalytic subunit beta isoform X1 [K04345; EC 2.7.11.11]
* 110564555: cGMP-dependent protein kinase 1 [K04345; EC 2.7.11.11]
* Ppp3cc (110551668): serine/threonine-protein phosphatase 2B catalytic subunit gamma isoform isoform X2 [K04348; EC 3.1.3.16]
* Ppp3cb (110551992): serine/threonine-protein phosphatase 2B catalytic subunit beta isoform isoform X4 [K04348; EC 3.1.3.16]
* Ppp3ca (110555973): protein phosphatase 3 catalytic subunit alpha isoform X1 [K04348; EC 3.1.3.16]
* Myc (110560064): myc proto-oncogene protein [K04377]
* Axin2 (110563522): axin-2 [K04385]
* Rac1 (110557417): ras-related C3 botulinum toxin substrate 1 isoform X1 [K04392]
* Map3k7 (110565808): mitogen-activated protein kinase kinase kinase 7 isoform X1 [K04427; EC 2.7.11.25]
* Mapk8 (110552285): mitogen-activated protein kinase 8 isoform X1 [K04440; EC 2.7.11.24]
* Mapk9 (110557386): mitogen-activated protein kinase 9 isoform X1 [K04440; EC 2.7.11.24]
* Mapk10 (110562875): mitogen-activated protein kinase 10 isoform X1 [K04440; EC 2.7.11.24]
* Nfatc1 (110550273): nuclear factor of activated T-cells, cytoplasmic 1 isoform X1 [K04446]
* Jun (110559727): transcription factor Jun [K04448]
* Tp53 (110555127): cellular tumor antigen p53 isoform X1 [K04451]
* Nlk (110550145): serine/threonine-protein kinase NLK [K04468; EC 2.7.11.24]
* Tcf7l1 (110541202): transcription factor 7-like 1 isoform X1 [K04490]
* Tcf7l2 (110545126): transcription factor 7-like 2 isoform X10 [K04491]
* Lef1 (110553391): lymphoid enhancer-binding factor 1 isoform X2 [K04492]
* Ctnnbip1 (110548159): beta-catenin-interacting protein 1 (inhibitor of beta-catenin and Tcf-4) [K04493]
* Chd8 (110557737): chromodomain helicase DNA binding protein 8 [K04494; EC 5.6.2.-]
* Sox17 (110564960): transcription factor SOX17 (SOX group F) [K04495]
* Ctbp1 (110557414): C-terminal-binding protein 1 isoform X1 [K04496; EC 1.1.1.428]
* Ctbp2 (110557922): C-terminal-binding protein 2 isoform X3 [K04496; EC 1.1.1.428]
* Tle2 (110548506): transducin-like enhancer protein 2 isoform X1 [K04497]
* Tle6 (110548511): transducin-like enhancer protein 6 isoform X1 [K04497]
* Tle3 (110550220): transducin-like enhancer protein 3 isoform X1 [K04497]
* Tle4 (110555659): transducin-like enhancer protein 4 isoform X1 [K04497]
* 110561700: groucho [K04497]
* Tle7 (132657016): transducin-like enhancer protein 7 [K04497]
* Crebbp (110545943): CREB-binding protein isoform X1 [K04498; EC 2.3.1.48]
* Ep300 (110554089): histone acetyltransferase p300 [K04498; EC 2.3.1.48]
* Ruvbl1 (110562484): ruvB-like 1 [K04499; EC 5.6.2.4]
* Smad4 (110550715): mothers against decapentaplegic homolog 4 isoform X1 [K04501]
* Fosl1 (110549373): fos-related antigen 1 [K04502]
* Ccnd1 (110546940): G1/S-specific cyclin-D1 isoform X2 [K04503]
* Ppard (110543981): peroxisome proliferator-activated receptor delta [K04504]
* Psen1 (110558609): presenilin-1 [K04505; EC 3.4.23.-]
* Siah1 (110560655): E3 ubiquitin-protein ligase SIAH1 [K04506; EC 2.3.2.27]
* 110560517: calcyclin binding protein [K04507]
* Cacybp (110563346): calcyclin binding protein [K04507]
* Tbl1xr1 (110548363): transducin (beta)-like 1 [K04508]
* Tbl1x (110562629): transducin (beta)-like 1 [K04508]
* Vangl1 (110561079): vang-like [K04510]
* Vangl2 (110564804): vang-like [K04510]
* Prickle2 (110549252): prickle [K04511]
* Prickle4 (110550229): prickle [K04511]
* Prickle3 (110561911): prickle [K04511]
* Prickle1 (110566868): prickle [K04511]
* Daam2 (110548171): dishevelled associated activator of morphogenesis [K04512]
* Daam1 (110553544): dishevelled associated activator of morphogenesis [K04512]
* 110540728: transforming protein RhoA-like isoform X1 [K04513]
* Rhoa (110565123): transforming protein RhoA isoform X2 [K04513]
* Camk2b (110546095): calcium/calmodulin-dependent protein kinase type II subunit beta isoform X8 [K04515; EC 2.7.11.17]
* Camk2a (110546686): calcium/calmodulin-dependent protein kinase type II subunit alpha isoform X3 [K04515; EC 2.7.11.17]
* Camk2g (110551996): calcium/calmodulin-dependent protein kinase type II subunit gamma isoform X2 [K04515; EC 2.7.11.17]
* Camk2d (110565513): calcium/calmodulin-dependent protein kinase type II subunit delta isoform X1 [K04515; EC 2.7.11.17]
* Celsr1 (110545025): cadherin EGF LAG seven-pass G-type receptor 1 isoform X1 [K04600]
* Celsr2 (110545521): cadherin EGF LAG seven-pass G-type receptor 2 isoform X1 [K04601]
* Celsr3 (110565504): cadherin EGF LAG seven-pass G-type receptor 3 isoform X1 [K04602]
* Ror1 (110544028): inactive tyrosine-protein kinase transmembrane receptor ROR1 [K05122; EC 2.7.10.1]
* Ror2 (110552349): tyrosine-protein kinase transmembrane receptor ROR2 isoform X1 [K05123; EC 2.7.10.1]
* Ryk (110558392): tyrosine-protein kinase RYK isoform X2 [K05128; EC 2.7.10.1]
* Plcb2 (110550598): 1-phosphatidylinositol 4,5-bisphosphate phosphodiesterase beta-2 isoform X1 [K05858; EC 3.1.4.11]
* Plcb3 (110551595): 1-phosphatidylinositol 4,5-bisphosphate phosphodiesterase beta-3 [K05858; EC 3.1.4.11]
* Plcb1 (110555720): 1-phosphatidylinositol 4,5-bisphosphate phosphodiesterase beta-1 isoform X1 [K05858; EC 3.1.4.11]
* 110563159: 1-phosphatidylinositol 4,5-bisphosphate phosphodiesterase beta-4 isoform X1 [K05858; EC 3.1.4.11]
* Ppp3r1 (110558957): calcineurin subunit B type 1 [K06268]
* Ppp3r2 (110561325): calcineurin subunit B type 2 [K06268]
* Rac2 (110548466): ras-related C3 botulinum toxin substrate 2 [K07860]
* Rac3 (110548820): ras-related C3 botulinum toxin substrate 3 [K07861]
* Gpc4 (110540439): glypican 4 [K08110]
* Lgr6 (110548436): leucine-rich repeat-containing G protein-coupled receptor 6 [K08399]
* Csnk1a1 (110546689): casein kinase I isoform X1 [K08957; EC 2.7.11.1]
* Csnk1e (110564247): casein kinase I isoform X1 [K08960; EC 2.7.11.1]
* Ccnd2 (110548628): G1/S-specific cyclin-D2 [K10151]
* Ccnd3 (110550225): G1/S-specific cyclin-D3 [K10152]
* Bambi (110558293): BMP and activin membrane-bound inhibitor homolog [K10162]
* Sirt1 (110554873): NAD-dependent protein deacetylase sirtuin-1 [K11411; EC 2.3.1.286]
* Rnf43 (110566144): E3 ubiquitin-protein ligase RNF43 [K15694; EC 2.3.2.27]
* Znrf3 (110546125): E3 ubiquitin-protein ligase ZNRF3 [K16273; EC 2.3.2.27]
* Sost (110551876): sclerostin [K16834]
* Nfatc2 (110547352): nuclear factor of activated T-cells, cytoplasmic 2 isoform X1 [K17332]
* Nfatc3 (110545902): nuclear factor of activated T-cells, cytoplasmic 3 isoform X1 [K17333]
* Nfatc4 (110543951): nuclear factor of activated T-cells, cytoplasmic 4 isoform X1 [K17334]
* Rock2 (110541556): rho-associated protein kinase 2 [K17388; EC 2.7.11.39]
* Rspo1 (110540003): R-spondin 1 [K19471]
* Serpinf1 (110551479): pigment epithelium-derived factor [K19614]
* Invs (110558926): inversin [K19626]
* Prkcb (110559612): protein kinase C beta type isoform X1 [K19662; EC 2.7.11.13]
* Prkcg (110556016): protein kinase C gamma type [K19663; EC 2.7.11.13]
* Notum (110548790): palmitoleoyl-protein carboxylesterase NOTUM isoform X2 [K19882; EC 3.1.1.98]
* Ankrd6 (110547386): ankyrin repeat domain-containing protein 6 [K21435]
* Ccn4 (110562060): CCN family member 4 isoform X1 [K22471]
* Rspo2 (110552612): R-spondin 2 [K23097]
* Rspo3 (110557226): R-spondin 3 [K23098]
* Rspo4 (110555826): R-spondin 4 [K23099]
* Cby1 (110557827): protein chibby 1 [K23402]
* Ctnnd2 (110563078): catenin delta-2 [K23491]
* Smad3 (110557887): mothers against decapentaplegic homolog 3 [K23605]
* Frzb (110561164): secreted frizzled-related protein 3 [K25481]
* Ccdc88c (110558366): protein Daple [K25811]
* Apcdd1l (110552836): protein APCDD1 [K25812]
* Apcdd1 (110555806): protein APCDD1 [K25812]
* Ccar2 (110551675): cell cycle and apoptosis regulator protein 2 [K25816]
* Lzts2 (110556145): leucine zipper putative tumor suppressor 2 [K26471]
* Mcc (110562729): colorectal mutant cancer protein [K26734]

This pathway is Wnt signaling pathway - Meriones unguiculatus (Mongolian gerbil).
KEGG pathway mun04310
Class: Environmental Information Processing > Signal transduction

Wnt proteins are secreted morphogens that are required for basic developmental processes, such as cell-fate specification, progenitor-cell proliferation and the control of asymmetric cell division, in many different species and organs. There are at least three different Wnt pathways: the canonical pathway, the planar cell polarity (PCP) pathway and the Wnt/Ca2+ pathway. In the canonical Wnt pathway, the major effect of Wnt ligand binding to its receptor is the stabilization of cytoplasmic beta-catenin through inhibition of the bea-catenin degradation complex. Beta-catenin is then free to enter the nucleus and activate Wnt-regulated genes through its interaction with TCF (T-cell factor) family transcription factors and concomitant recruitment of coactivators. Planar cell polarity (PCP) signaling leads to the activation of the small GTPases RHOA (RAS homologue gene-family member A) and RAC1, which activate the stress kinase JNK (Jun N-terminal kinase) and ROCK (RHO-associated coiled-coil-containing protein kinase 1) and leads to remodelling of the cytoskeleton and changes in cell adhesion and motility. WNT-Ca2+ signalling is mediated through G proteins and phospholipases and leads to transient increases in cytoplasmic free calcium that subsequently activate the kinase PKC (protein kinase C) and CAMKII (calcium calmodulin mediated kinase II) and the phosphatase calcineurin.
